Organism: Arabidopsis thaliana
Source: MapMan bin assignment (PLAZA 5.0)

Genes assigned to this bin (4):
- CYB-1 (cytochrome B561-1)
- AT1G26100 (Cytochrome b561/ferric reductase transmembrane protein family)
- ACYB-2 (Cytochrome b561/ferric reductase transmembrane protein family)
- AT1G14730 (Cytochrome b561/ferric reductase transmembrane protein family)

MapMan bin: Redox homeostasis > ascorbate-based redox regulation > cyt-b561 electron shuttle hemoprotein (CYBASC)
Identifier: 10.5.5
Parent bin: Redox homeostasis > ascorbate-based redox regulation
